Organism: Azospirillum brasilense Sp 7, genome GCF_001315015.1 (Alphaproteobacteria); 6 of 11 orthologous groups of one pathway present.

- ThiC, 4-amino-2-methyl-5-hydroxymethylpyrimidine (HMP) synthase ThiC (COG0422; EC 4.1.99.17): AMK58_RS06955 (WP_051140216.1, 613 aa)
  5-amino-1-(5-phospho-beta-D-ribosyl)imidazole + S-adenosyl-L-methionine = 4-amino-2-methyl-5-(phosphooxymethyl)pyrimidine + CO + 5'-deoxyadenosine + formate + L-methionine + 3 H(+)
- ThiD, Hydroxymethylpyrimidine/phosphomethylpyrimidine kinase (COG0351; EC 2.7.1.49;EC 2.7.4.7): AMK58_RS05995 (WP_174444478.1, 271 aa)
  4-amino-5-hydroxymethyl-2-methylpyrimidine + ATP = 4-amino-2-methyl-5-(phosphooxymethyl)pyrimidine + ADP + H(+); 4-amino-2-methyl-5-(phosphooxymethyl)pyrimidine + ATP = 4-amino-2-methyl-5-(diphosphooxymethyl)pyrimidine + ADP
- ThiS, Sulfur carrier protein ThiS (COG2104): AMK58_RS27125 (WP_014199889.1, 69 aa)
- ThiE, Thiamine monophosphate synthase (COG0352; EC 2.5.1.3): AMK58_RS06985 (WP_035673453.1, 207 aa), AMK58_RS09365 (WP_035674743.1, 212 aa)
  (1) 2-[(2R,5Z)-2-carboxy-4-methylthiazol-5(2H)-ylidene]ethyl phosphate + 4-amino-2-methyl-5-(diphosphooxymethyl)pyrimidine + 2 H(+) = thiamine phosphate + CO2 + diphosphate. (2) 2-(2-carboxy-4-methylthiazol-5-yl)ethyl phosphate + 4-amino-2-methyl-5-(diphosphooxymethyl)pyrimidine + 2 H(+) = thiamine phosphate + CO2 + diphosphate. (3) 4-methyl-5-(2-phosphooxyethyl)-thiazole + 4-amino-2-methyl-5-(diphosphooxymethyl)pyrimidine + H(+) = thiamine phosphate + diphosphate
- ThiG, Thiazole synthase ThiGH, ThiG subunit (COG2022; EC 2.8.1.10): AMK58_RS27120 (WP_051140941.1, 256 aa)
  [ThiS sulfur-carrier protein]-C-terminal-Gly-aminoethanethioate + 2-iminoacetate + 1-deoxy-D-xylulose 5-phosphate = [ThiS sulfur-carrier protein]-C-terminal Gly-Gly + 2-[(2R,5Z)-2-carboxy-4-methylthiazol-5(2H)-ylidene]ethyl phosphate + 2 H2O + H(+)
- ThiL, Thiamine monophosphate kinase (COG0611; EC 2.7.4.16): AMK58_RS08300 (WP_035674578.1, 339 aa)
  thiamine phosphate + ATP = thiamine diphosphate + ADP
Not found in this genome: ThiI (COG0301), ThiH (COG1060), ThiM (COG2145), ThiN (COG1564), ThiR (COG1992)

Pathway or system: Thiamine biosynthesis.
